Paenarthrobacter nicotinovorans WA1
===================================

Carbohydrate-active enzymes of this genome, by CAZy family (locus or protein name [GenBank protein]).
Taxonomy ID: 29320
Lineage: cellular organisms; Bacteria; Bacillati; Actinomycetota; Actinomycetes; Micrococcales; Micrococcaceae; Paenarthrobacter
Glycoside Hydrolases (GH) in 87 proteins; GlycosylTransferases (GT) in 50 proteins; Polysaccharide Lyases (PL) in 3 proteins; Carbohydrate Esterases (CE) in 3 proteins; Carbohydrate-Binding Modules (CBM) in 15 proteins

GH1 (1): ACGLX8_15155 [XIG49201.1]
GH2 (5): ACGLX8_15565 [XIG49276.1]; ACGLX8_09585 [XIG52141.1]; ACGLX8_09410 [XIG52108.1]; ACGLX8_09315 [XIG52092.1]; ACGLX8_00360 [XIG52451.1]
GH3 (10): ACGLX8_09305 (fragment) [XIG52367.1]; ACGLX8_09565 [XIG52370.1]; ACGLX8_09445 [XIG52115.1]; ACGLX8_09580 [XIG52140.1]; ACGLX8_03010 [XIG50916.1]; ACGLX8_20440 [XIG50210.1]; ACGLX8_14150 [XIG49010.1]; ACGLX8_05570 [XIG51394.1]; ACGLX8_09405 [XIG52107.1]; ACGLX8_20615 [XIG50243.1]
GH4 (1): ACGLX8_14830 [XIG49139.1]
GH13 (8): ACGLX8_04270 [XIG51143.1]; ACGLX8_01140 [XIG52311.1]; ACGLX8_04230 (TreS) [XIG51138.1]; ACGLX8_20580 (TreS) [XIG50236.1]; ACGLX8_14865 (TreY) [XIG49146.1]; ACGLX8_04290 [XIG51147.1]; ACGLX8_15450 [XIG49256.1]; ACGLX8_04225 [XIG52330.1]
GH15 (2): ACGLX8_18935 [XIG49924.1]; ACGLX8_20000 [XIG50124.1]
GH16+CBM13 (1): ACGLX8_03630 [XIG51032.1]
GH20 (1): ACGLX8_04355 [XIG51160.1]
GH25 (1): ACGLX8_13695 [XIG48922.1]
GH26 (3): ACGLX8_16295 [XIG49415.1]; ACGLX8_03615 [XIG51029.1]; ACGLX8_00465 (OpgC) [XIG50438.1]
GH28 (2): ACGLX8_19395 [XIG50007.1]; ACGLX8_16455 (fragment) [XIG49447.1]
GH29 (2): ACGLX8_15800 [XIG52419.1]; ACGLX8_19290 [XIG49987.1]
GH30 (1): ACGLX8_09575 [XIG52139.1]
GH31+CBM51 (1): ACGLX8_21070 [XIG50330.1]
GH32 (7): ACGLX8_16045 [XIG49367.1]; ACGLX8_04485 [XIG51184.1]; ACGLX8_03230 [XIG50955.1]; ACGLX8_09935 [XIG52375.1]; ACGLX8_09930 [XIG52205.1]; ACGLX8_06695 [XIG51607.1]; ACGLX8_04480 [XIG51183.1]
GH32+CBM38 (1): ACGLX8_03265 [XIG50962.1]
GH33 (2): ACGLX8_18000 [XIG49743.1]; ACGLX8_02955 [XIG50906.1]
GH35 (1): ACGLX8_14535 [XIG49084.1]
GH36 (1): ACGLX8_17040 [XIG49558.1]
GH38 (1): ACGLX8_04860 [XIG51259.1]
GH42 (2): ACGLX8_16765 [XIG49507.1]; ACGLX8_05510 [XIG51383.1]
GH43 (5): ACGLX8_09375 [XIG52101.1]; ACGLX8_09380 [XIG52102.1]; ACGLX8_09510 [XIG52127.1]; ACGLX8_09465 [XIG52119.1]; ACGLX8_09545 [XIG52134.1]
GH43+CBM91 (1): ACGLX8_09665 [XIG52155.1]
GH51 (2): ACGLX8_03195 [XIG50949.1]; ACGLX8_01055 [XIG50542.1]
GH65 (1): ACGLX8_01615 [XIG50649.1]
GH68 (1): ACGLX8_06700 [XIG51608.1]
GH76 (1): ACGLX8_03505 [XIG51009.1]
GH78 (5): ACGLX8_09330 [XIG52094.1]; ACGLX8_09310 [XIG52091.1]; ACGLX8_09500 [XIG52125.1]; ACGLX8_09440 [XIG52114.1]; ACGLX8_09515 [XIG52128.1]
GH91 (2): ACGLX8_03220 [XIG50953.1]; ACGLX8_03260 [XIG50961.1]
GH101+CBM51+CBM51 (1): ACGLX8_06990 [XIG51666.1]
GH106 (1): ACGLX8_09570 [XIG52138.1]
GH154 (1): ACGLX8_15805 [XIG49319.1]
GH171 (1): ACGLX8_20610 [XIG50242.1]
GH176 (3): ACGLX8_02335 [XIG50786.1]; ACGLX8_09980 [XIG52214.1]; ACGLX8_03210 [XIG50951.1]
GH184 (2): ACGLX8_14385 [XIG49055.1]; ACGLX8_08950 (fragment) [XIG52024.1]
GHnc (2): ACGLX8_06460 [XIG51562.1]; ACGLX8_17090 [XIG49568.1]
GT1 (1): ACGLX8_00815 [XIG50498.1]
GT2 (15): ACGLX8_02905 [XIG50896.1]; ACGLX8_17350 [XIG49618.1]; ACGLX8_15035 [XIG49178.1]; ACGLX8_11330 [XIG48483.1]; ACGLX8_13745 [XIG48932.1]; ACGLX8_03735 [XIG51051.1]; ACGLX8_17535 [XIG49655.1]; ACGLX8_03625 [XIG51031.1]; ACGLX8_13720 [XIG48927.1]; ACGLX8_16480 [XIG49452.1]; ACGLX8_17860 [XIG49715.1]; ACGLX8_20520 [XIG50225.1]; ACGLX8_13380 [XIG48864.1]; ACGLX8_04970 [XIG51280.1]; ACGLX8_00065 [XIG50363.1]
GT4 (13): ACGLX8_11080 (GlgA) [XIG48434.1]; ACGLX8_11170 [XIG48451.1]; ACGLX8_07180 [XIG51702.1]; ACGLX8_16205 [XIG49398.1]; ACGLX8_05765 [XIG51433.1]; ACGLX8_00575 [XIG50459.1]; ACGLX8_03695 [XIG51043.1]; ACGLX8_03205 [XIG50950.1]; ACGLX8_14840 (MshA) [XIG49141.1]; ACGLX8_16215 [XIG49400.1]; ACGLX8_16475 [XIG49451.1]; ACGLX8_11665 [XIG48549.1]; ACGLX8_16465 [XIG49449.1]
GT9 (3): ACGLX8_00555 [XIG50455.1]; ACGLX8_00565 [XIG50457.1]; ACGLX8_00595 [XIG50462.1]
GT20 (1): ACGLX8_04370 [XIG51163.1]
GT26 (1): ACGLX8_13385 [XIG48865.1]
GT26+GT2 (1): ACGLX8_11200 [XIG48457.1]
GT28 (1): ACGLX8_08235 (MurG) [XIG51893.1]
GT35 (1): ACGLX8_04220 (GlgP) [XIG51137.1]
GT39 (1): ACGLX8_06425 [XIG52344.1]
GT51 (2): ACGLX8_17375 [XIG49623.1]; ACGLX8_17075 [XIG49565.1]
GT87 (2): ACGLX8_15585 [XIG49280.1]; ACGLX8_15535 [XIG49270.1]
GT119 (2): ACGLX8_08230 (FtsW) [XIG51892.1]; ACGLX8_00145 [XIG50379.1]
GTnc (5): ACGLX8_17415 [XIG49631.1]; ACGLX8_16200 [XIG49397.1]; ACGLX8_00570 [XIG50458.1]; ACGLX8_06365 [XIG51544.1]; ACGLX8_11165 [XIG48450.1]
PL8 (2): ACGLX8_15835 [XIG49325.1]; ACGLX8_17320 [XIG49612.1]
PL11 (1): ACGLX8_17470 [XIG49642.1]
CE7 (1): ACGLX8_16730 [XIG49500.1]
CE9 (1): ACGLX8_13295 [XIG48848.1]
CE14 (1): ACGLX8_06250 (McA) [XIG51522.1]
CBM16 (1): ACGLX8_09670 [XIG52156.1]
CBM48+GH13 (4): ACGLX8_04185 (GlgX) [XIG51130.1]; ACGLX8_04235 [XIG51139.1]; ACGLX8_14870 (GlgX) [XIG49147.1]; ACGLX8_14860 (TreZ) [XIG49145.1]
CBM50 (4): ACGLX8_07700 [XIG51797.1]; ACGLX8_16440 [XIG49444.1]; ACGLX8_15495 [XIG49262.1]; ACGLX8_13815 [XIG48946.1]
CBM50+CBM50+CBM50 (1): ACGLX8_08155 [XIG51877.1]